# Phytohormone action > signalling peptides

Organism: Calamus simplicifolius
Source: MapMan bin assignment (PLAZA 5.0)

Phytohormone action > signalling peptides > NCRP (non-cysteine-rich-peptide) category (69):
CALSI_Maker00014570, CALSI_Maker00040143, CALSI_Maker00003824, CALSI_Maker00004430, CALSI_Maker00042338, CALSI_Maker00034776, CALSI_Maker00017359, CALSI_Maker00024719, CALSI_Maker00048292, CALSI_Maker00034863, CALSI_Maker00036396, CALSI_Maker00010590, CALSI_Maker00010773, CALSI_Maker00017336, CALSI_Maker00043206, CALSI_Maker00042142, CALSI_Maker00024915, CALSI_Maker00039055, CALSI_Maker00002658, CALSI_Maker00005061, CALSI_Maker00022401, CALSI_Maker00050312, CALSI_Maker00034960, CALSI_Maker00004302, CALSI_Maker00019365,
CALSI_Maker00031015, CALSI_Maker00011139, CALSI_Maker00049309, CALSI_Maker00029287, CALSI_Maker00050050, CALSI_Maker00050035, CALSI_Maker00002131, CALSI_Maker00036482, CALSI_Maker00046951, CALSI_Maker00030591, CALSI_Maker00048455, CALSI_Maker00020046, CALSI_Maker00049702, CALSI_Maker00044575, CALSI_Maker00025659, CALSI_Maker00039799, CALSI_Maker00009852, CALSI_Maker00014678, CALSI_Maker00009034, CALSI_Maker00041184, CALSI_Maker00029908, CALSI_Maker00045750, CALSI_Maker00017571, CALSI_Maker00043200, CALSI_Maker00028080,
CALSI_Maker00026113, CALSI_Maker00045171, CALSI_Maker00047069, CALSI_Maker00039360, CALSI_Maker00039743, CALSI_Maker00019903, CALSI_Maker00043431, CALSI_Maker00023776, CALSI_Maker00018751, CALSI_Maker00030873, CALSI_Maker00019980, CALSI_Maker00030494, CALSI_Maker00010531, CALSI_Maker00015631, CALSI_Maker00020418, CALSI_Maker00010738, CALSI_Maker00024583, CALSI_Maker00033948, CALSI_Maker00035220

Phytohormone action > signalling peptides > CRP (cysteine-rich-peptide) category (77):
CALSI_Maker00036909, CALSI_Maker00002469, CALSI_Maker00046081, CALSI_Maker00047131, CALSI_Maker00042517, CALSI_Maker00025799, CALSI_Maker00007505, CALSI_Maker00000845, CALSI_Maker00040787, CALSI_Maker00024080, CALSI_Maker00003721, CALSI_Maker00046467, CALSI_Maker00028572, CALSI_Maker00032389, CALSI_Maker00044023, CALSI_Maker00035477, CALSI_Maker00005666, CALSI_Maker00001133, CALSI_Maker00042439, CALSI_Maker00012558, CALSI_Maker00035581, CALSI_Maker00043509, CALSI_Maker00005886, CALSI_Maker00012769, CALSI_Maker00018195,
CALSI_Maker00032342, CALSI_Maker00000042, CALSI_Maker00023726, CALSI_Maker00013738, CALSI_Maker00022211, CALSI_Maker00028023, CALSI_Maker00019435, CALSI_Maker00022514, CALSI_Maker00045829, CALSI_Maker00010119, CALSI_Maker00012369, CALSI_Maker00002348, CALSI_Maker00028527, CALSI_Maker00036159, CALSI_Maker00027896, CALSI_Maker00034823, CALSI_Maker00041248, CALSI_Maker00040448, CALSI_Maker00005661, CALSI_Maker00012958, CALSI_Maker00022738, CALSI_Maker00027339, CALSI_Maker00028573, CALSI_Maker00003846, CALSI_Maker00049873,
CALSI_Maker00049048, CALSI_Maker00043008, CALSI_Maker00035532, CALSI_Maker00011011, CALSI_Maker00032447, CALSI_Maker00035097, CALSI_Maker00023242, CALSI_Maker00032425, CALSI_Maker00014650, CALSI_Maker00005899, CALSI_Maker00048928, CALSI_Maker00025796, CALSI_Maker00049956, CALSI_Maker00004931, CALSI_Maker00037256, CALSI_Maker00045053, CALSI_Maker00025800, CALSI_Maker00004259, CALSI_Maker00019724, CALSI_Maker00017829, CALSI_Maker00036317, CALSI_Maker00049902, CALSI_Maker00034713, CALSI_Maker00031345, CALSI_Maker00025525,
CALSI_Maker00049355, CALSI_Maker00047311

Identifier: 11.10
Parent bin: Phytohormone action
Child terms with annotated genes: Phytohormone action > signalling peptides > NCRP (non-cysteine-rich-peptide) category (69); Phytohormone action > signalling peptides > CRP (cysteine-rich-peptide) category (77)
